# Legionella pneumophila subsp. pneumophila FFI329

Carbohydrate-active enzymes of this genome, by CAZy family (locus or protein name [GenBank protein]).
Taxonomy ID: 91891
Lineage: cellular organisms; Bacteria; Pseudomonadati; Pseudomonadota; Gammaproteobacteria; Legionellales; Legionellaceae; Legionella; Legionella pneumophila
Glycoside Hydrolases (GH) in 20 proteins; GlycosylTransferases (GT) in 20 proteins; Carbohydrate Esterases (CE) in 2 proteins; Carbohydrate-Binding Modules (CBM) in 5 proteins

GH3
  BE845_03840 [AOW63253.1]
  BE845_02445 [AOW63000.1]
GH5
  BE845_13870 [AOW65078.1]
GH13
  BE845_00230 [AOW62583.1]
  BE845_10735 [AOW64504.1]
  BE845_00240 [AOW62585.1]
GH15
  BE845_06145 [AOW63667.1]
GH18
  BE845_02835 [AOW63072.1]
  BE845_12515 [AOW64835.1]
GH23
  BE845_04930 [AOW63453.1]
GH23+CBM50+CBM50
  BE845_02805 [AOW63066.1]
GH23+CBM50+CBM50+CBM50
  BE845_02150 [AOW62943.1]
GH37
  BE845_14075 [AOW65114.1]
GH73
  BE845_02275 (FlgJ) [AOW62967.1]
GH102
  BE845_10655 [AOW64488.1]
  BE845_13420 [AOW64999.1]
GH103
  BE845_14120 [AOW65393.1]
  BE845_08715 [AOW64135.1]
GHnc
  BE845_01615 [AOW62840.1]
  BE845_00815 [AOW62693.1]
GT2
  BE845_01635 [AOW62844.1]
  BE845_04340 [AOW63346.1]
  BE845_10985 [AOW64552.1]
  BE845_04335 [AOW63345.1]
  BE845_04165 [AOW63314.1]
GT4
  BE845_08870 [AOW64159.1]
GT9
  BE845_08565 [AOW65341.1]
  BE845_09870 [AOW64342.1]
GT19
  BE845_08585 [AOW65342.1]
  BE845_01810 [AOW62878.1]
GT28
  BE845_04215 [AOW63322.1]
GT30
  BE845_11915 [AOW64723.1]
GT32
  BE845_13500 [AOW65013.1]
GT51
  BE845_00270 [AOW62591.1]
  BE845_03635 [AOW63214.1]
GT88
  BE845_01825 [AOW62881.1]
  BE845_00705 [AOW62672.1]
GT119
  BE845_10285 [AOW64419.1]
  BE845_01795 [AOW62875.1]
GT121
  BE845_04160 [AOW63313.1]
CE4
  BE845_01475 [AOW62813.1]
CE11
  BE845_10320 [AOW64426.1]
CBM50
  BE845_10380 [AOW64438.1]
  BE845_02200 [AOW62953.1]
  BE845_09850 [AOW65353.1]